Organism: Macrococcus lamae. Proteins placed by automatic annotation (unreviewed entries).

Sub-pathway: 1-deoxy-D-xylulose 5-phosphate from D-glyceraldehyde 3-phosphate and pyruvate
Step 1 of 1: 1-deoxy-D-xylulose-5-phosphate synthase (EC 2.2.1.7). Genes: dxs (ERX29_00750, A0A4R6BXQ0)
  D-glyceraldehyde 3-phosphate + pyruvate + H(+) = 1-deoxy-D-xylulose 5-phosphate + CO2 [RHEA:12605]

Pathway: 1-deoxy-D-xylulose 5-phosphate biosynthesis (metabolic intermediate biosynthesis) in Macrococcus lamae.
